volatile benzenoid biosynthesis I (ester formation)

Organism: Oryza rufipogon
Source: OrufipogonCyc enzyme list, placed on PMN pathways by enzyme name (computationally predicted pathway/genome database)

Identifier: PWY-4203
Pathway class: Volatile Benzenoid Biosynthesis
Evidence in the reference record: author statement, experimental
References: PMID 15326281, 12732318, 9489012, 14617060, 12226525

Summary (from the reference record of this pathway):
General information: A broad variety of volatile ester compounds have been found to constitute components of complex cocktails in numerous plants emitted to serve in both reproductive and vegetative processes. More than 1.000 low-molecular-weight organic compounds have been identified to date [PMID 15326281], most of them components of floral scents. The flower volatiles function as pollinator attractants but may also be involved in defense mechanism, such as airborne signals to attract natural predators of herbivores [PMID 12732318], to directly repel herbivores or to activate defense-related genes in neighboring plants or healthy tissue in infected plants. Methylbenzoate, methylsalicylate, benzylbenzoate and benzylacetate are found and investigated in floral scents of Clarkia breweri and Arabidopsis thaliana. Together with cinnamoic esters, terpenoids, fatty acid derivatives, C5-branched compounds, and various nitrogen and sulfur containing compounds [PMID 15326281] benzenoid esters form the core of physiologically active volatiles in plants. Certain volatiles such as methylsalicylate and methyl jasmonate (jasmonic acid biosynthesis) are also thought to be involved in cell-to-cell signaling. Special information: The acetyl CoA:acetyl alcohol acetyltransferase (BEAT) catalyzes the formation of benzylacetate in Clarkia breweri which represents 20 to 40% of the total scent output of this plant. Two other major volatiles benzylbenzoate and methylsalicylate account for 5% each of the scent [PMID 9489012]. In Arabidopsis thaliana the emission of methylsalicylate and methylbenzoate has been observed as a response to biotic and abiotic stress. The enzyme(s) catalyzing those reactions SAMT (salicylic acid methyltransferase) and BAMT (benzoic acid methyltransferase) - together with the THeobromine synthase termed as SABATH family - represent a structural related group with no significant sequence similarity to other methyltransferases. The Arabidopsis thaliana gene AtBSMT1 and its ortholog in Arabidopsis lyrata (AlBSMT1) can use both substrates (salicylic acid, benzoic acid) but express different substrate affinities [PMID 14617060]. Benzoyl-coenzyme A (CoA):benzyl alcohol benzoyl transferase (BEBT) identified from Clarkia breweri catalyzes the formation of benzylbenzoate (a major volatile) with a broader substrate specificity towards other alcohols and acetyl CoAs. Interestingly, the most similar protein to BEBT found in Arabidopsis does not accept benzoyl CoA but catalyzes the formation of cis-3-hexen-1-yl acetate, another green-leaf volatile using acetyl CoA as substrate [PMID 12226525].

Reaction steps:
1. benzyl alcohol + acetyl-CoA => benzyl acetate + coenzyme A (EC 2.3.1.224; RXN-6762)
   no enzyme is linked to this step in the database
2. benzyl alcohol + benzoyl-CoA => benzyl benzoate + coenzyme A (EC 2.3.1.196; RXN-6724)
   enzyme: benzoyl-CoA:benzyl alcohol benzoyltransferase, encoded by ORUFI10G00280, ORUFI10G00300, ORUFI10G01000, ORUFI10G01010, ORUFI10G01580, ORUFI10G05070, ORUFI10G15880, ORUFI06G21300, ORUFI02G30550, ORUFI11G09800, ORUFI04G19570, ORUFI06G29010, ORUFI06G29020, ORUFI12G12430, ORUFI12G12450, ORUFI12G12480, ORUFI12G12500, ORUFI07G12090, ORUFI05G04040, ORUFI07G18810, ORUFI05G11010, ORUFI05G12230, ORUFI08G03200, ORUFI03G29390
3. S-adenosyl-L-methionine + salicylate => methylsalicylate + S-adenosyl-L-homocysteine (EC 2.1.1.274; RXN-6723)
   enzyme: salicylate 1-O-methyltransferase, encoded by ORUFI06G09280, ORUFI06G09340, ORUFI06G09360, ORUFI06G13230, ORUFI06G13240, ORUFI06G14020, ORUFI11G09090, ORUFI11G09200, ORUFI01G30860
4. S-adenosyl-L-methionine + benzoate => methyl benzoate + S-adenosyl-L-homocysteine (EC 2.1.1.273; RXN-6722)
   enzyme: S-adenosyl-L-methionine:benzoic acid carboxymethyltransferase, encoded by ORUFI06G09330, ORUFI06G09340, ORUFI06G14020, ORUFI01G30860

Genes (34): ORUFI10G00280, ORUFI10G00300, ORUFI10G01000, ORUFI10G01010, ORUFI10G01580, ORUFI10G05070, ORUFI10G15880, ORUFI06G21300, ORUFI02G30550, ORUFI11G09800, ORUFI04G19570, ORUFI06G29010, ORUFI06G29020, ORUFI12G12430, ORUFI12G12450, ORUFI12G12480, ORUFI12G12500, ORUFI07G12090, ORUFI05G04040, ORUFI07G18810, ORUFI05G11010, ORUFI05G12230, ORUFI08G03200, ORUFI03G29390, ORUFI06G09280, ORUFI06G09340, ORUFI06G09360, ORUFI06G13230, ORUFI06G13240, ORUFI06G14020, ORUFI11G09090, ORUFI11G09200, ORUFI01G30860, ORUFI06G09330
